AGORA2 Cardiobacterium hominis 612 ETAR 1001 5485 127101: Purine synthesis
Organism: Cardiobacterium hominis 612 ETAR 1001 5485 127101
11 reactions and 9 genes.

- N6-(1,2-Dicarboxyethyl)-AMP <-> AMP + Fumarate in the cytosol. adenylsuccinate lyase (EC 4.3.2.2), encoded by ADB55_RS01775. Rhea 16856; KEGG R01083; MetaNetX MNXR95493.
- (S)-2-[5-Amino-1-(5-phospho-D-ribosyl)imidazole-4-carboxamido]succinate <-> 5-Amino-1-(5-Phospho-D-ribosyl)imidazole-4-carboxamide + Fumarate in the cytosol. adenylosuccinate lyase (EC 4.3.2.2), encoded by ADB55_RS01775. MetaNetX MNXR95494.
- 10-Formyltetrahydrofolate + 5-Amino-1-(5-Phospho-D-ribosyl)imidazole-4-carboxamide <-> 5-Formamido-1-(5-phospho-D-ribosyl)imidazole-4-carboxamide + 5,6,7,8-Tetrahydrofolate in the cytosol. Phosphoribosylaminoimidazolecarboxamide Formyltransferase (EC 2.1.2.3), encoded by ADB55_RS08815 and ADB55_RS08815. Rhea 22195; KEGG R04560; MetaNetX MNXR95639.
- H2O + IMP <-> 5-Formamido-1-(5-phospho-D-ribosyl)imidazole-4-carboxamide in the cytosol. IMP Cyclohydrolase (EC 2.1.2.3, 3.5.4.10), encoded by ADB55_RS08815 and ADB55_RS08815. Rhea 18448; KEGG R01127; MetaNetX MNXR100783.
- L-glutamine + H2O + 5-Phospho-alpha-D-ribose 1-diphosphate -> L-glutamate + Diphosphate + 5-Phospho-beta-D-ribosylamine in the cytosol. Glutamine Phosphoribosyldiphosphate Amidotransferase (EC 2.4.2.14), encoded by ADB55_RS02660. Rhea 14908; KEGG R01072; MetaNetX MNXR100287.
- ATP + Glycine + 5-Phospho-beta-D-ribosylamine -> ADP + N1-(5-Phospho-D-ribosyl)glycinamide + H+ + phosphate in the cytosol. phosphoribosylglycinamide synthetase (EC 6.3.4.13), encoded by ADB55_RS01880. MetaNetX MNXR69784.
- 10-Formyltetrahydrofolate + N1-(5-Phospho-D-ribosyl)glycinamide -> N2-Formyl-N1-(5-phospho-D-ribosyl)glycinamide + H+ + 5,6,7,8-Tetrahydrofolate in the cytosol. phosphoribosylglycinamide formyltransferase, irreversible (EC 2.1.2.2), encoded by ADB55_RS01875. MetaNetX MNXR2551.
- ATP + N2-Formyl-N1-(5-phospho-D-ribosyl)glycinamide + L-glutamine + H2O -> ADP + 2-(Formamido)-N1-(5-phospho-D-ribosyl)acetamidine + L-glutamate + H+ + phosphate in the cytosol. Phosphoribosylformylglycinamidine Synthase (EC 6.3.5.3), no gene assigned. MetaNetX MNXR103165.
- ATP + 2-(Formamido)-N1-(5-phospho-D-ribosyl)acetamidine -> ADP + 5-amino-1-(5-phospho-D-ribosyl)imidazole + 2 H+ + phosphate in the cytosol. phosphoribosylaminoimidazole synthase (EC 6.3.3.1), encoded by ADB55_RS04450. MetaNetX MNXR103157.
- 5-amino-1-(5-phospho-D-ribosyl)imidazole + ATP + Bicarbonate -> 5-amino-1-(5-phospho-D-ribosyl)imidazole-4-carboxylate + ADP + H+ + phosphate in the cytosol. Phosphoribosylaminoimidazole carboxylase (EC 4.1.1.21), encoded by ADB55_RS01570 and ADB55_RS01575. MetaNetX MNXR79878.
- 5-amino-1-(5-phospho-D-ribosyl)imidazole-4-carboxylate + L-aspartate + ATP -> (S)-2-[5-Amino-1-(5-phospho-D-ribosyl)imidazole-4-carboxamido]succinate + ADP + H+ + phosphate in the cytosol. phosphoribosylaminoimidazolesuccinocarboxamide synthase (EC 6.3.2.6), encoded by ADB55_RS04445. MetaNetX MNXR103158.